Pathway: Biotin metabolism - Serratia entomophila
KEGG pathway senp00780
Organism: Serratia entomophila (Prokaryotes > Bacteria > Enterobacteria > Serratia)
Genes are placed on KEGG's reference pathway by orthology. The organism may not use every step.
Only part of this genome's gene assignments is listed here.
Class: Metabolism > Metabolism of cofactors and vitamins

Biotin (vitamin H or vitamin B7) is the essential cofactor of biotin-dependent carboxylases, such as pyruvate carboxylase and acetyl-CoA carboxylase. Mammals cannot synthesize biotin, while in bacteria, fungi, and plants it is synthesized from pimelate thioester through different pathways. In E. coli and many organisms, pimelate thioester is derived from malonyl-ACP. The pathway starts with the methylation to malonyl-ACP methyl ester, followed by the fatty acid chain elongation cycle to form pimeloyl-ACP methyl ester, which is then demethylated to form pimeloyl-ACP. Pimeloyl-ACP is converted to biotin through the final four steps in the biotin bicyclic ring assembly, which are conserved among biotin-producing organisms. In B. subtilis, biotin is derived from pimeloyl-ACP formed by oxidative cleavage of long-chain acyl-ACPs. Some bacteria synthesize biotin from pimeloyl-CoA derived from pimelate. Biotin is covalently attached to biotin-dependent carboxylase by biotin protein ligase, also known as holocarboxylase synthase in mammals, to form an active holocarboxylase. After degradation of the biotinylated carboxylase into biocytin, it is further degraded by biotinidase to release free biotin, which is recycled in holocarboxylase synthesis. Biotin is catabolized by beta-oxidation of the valeric acid side chain or oxidation of sulfur in the heterocyclic ring.

Biotin biosynthesis, pimeloyl-ACP/CoA => biotin (module M00123, complete in this genome)
1. Pimeloyl-[acyl-carrier protein] => 8-Amino-7-oxononanoate. Pimeloyl-[acyl-carrier protein] + L-Alanine <=> 8-Amino-7-oxononanoate + Acyl-carrier protein + CO2 (R10124, EC 2.3.1.47). Catalysed by 8-amino-7-oxononanoate synthase: bioF (KHA73_06810), KHA73_15935.
2. New starting compound: Pimeloyl-CoA => 8-Amino-7-oxononanoate. Pimeloyl-CoA + L-Alanine <=> 8-Amino-7-oxononanoate + CoA + CO2 (R03210, EC 2.3.1.47). Catalysed by 8-amino-7-oxononanoate synthase: bioF, KHA73_15935.
3. 8-Amino-7-oxononanoate => 7,8-Diaminononanoate. S-Adenosyl-L-methionine + 8-Amino-7-oxononanoate <=> S-Adenosyl-4-methylthio-2-oxobutanoate + 7,8-Diaminononanoate (R03231, EC 2.6.1.62). Catalysed by adenosylmethionine---8-amino-7-oxononanoate aminotransferase: bioA (KHA73_06800).
4. 7,8-Diaminononanoate => Dethiobiotin. ATP + 7,8-Diaminononanoate + CO2 <=> ADP + Orthophosphate + Dethiobiotin (R03182, EC 6.3.3.3). Catalysed by dethiobiotin synthetase: bioD (KHA73_06820), bioD (KHA73_11550).
5. Dethiobiotin => Biotin. Dethiobiotin + Sulfur donor + 2 S-Adenosyl-L-methionine + 2 e- + 2 H+ <=> Biotin + 2 L-Methionine + 2 5'-Deoxyadenosine (R01078, EC 2.8.1.6). Catalysed by biotin synthase: bioB (KHA73_06805).

Pimeloyl-ACP biosynthesis, BioC-BioH pathway, malonyl-ACP => pimeloyl-ACP (module M00572, partly present)
1. Malonyl-[acyl-carrier protein] => Malonyl-[acp] methyl ester. S-Adenosyl-L-methionine + Malonyl-[acyl-carrier protein] <=> S-Adenosyl-L-homocysteine + Malonyl-[acp] methyl ester (R09543, EC 2.1.1.197). Catalysed by malonyl-CoA O-methyltransferase: bioC (KHA73_06815).
2. Malonyl-[acp] methyl ester => 3-Ketoglutaryl-[acp] methyl ester. Malonyl-[acp] methyl ester + Malonyl-[acyl-carrier protein] <=> 3-Ketoglutaryl-[acp] methyl ester + CO2 + Acyl-carrier protein (R10115, EC 2.3.1.41). Catalysed by 3-oxoacyl-[acyl-carrier-protein] synthase I: fabB (KHA73_16965).
3. 3-Ketoglutaryl-[acp] methyl ester => 3-Hydroxyglutaryl-[acp] methyl ester. Reaction R10116.
4. 3-Hydroxyglutaryl-[acp] methyl ester => Enoylglutaryl-[acp] methyl ester. 3-Hydroxyglutaryl-[acp] methyl ester <=> Enoylglutaryl-[acp] methyl ester + H2O (R10117, EC 4.2.1.59). Catalysed by 3-hydroxyacyl-[acyl-carrier-protein] dehydratase: fabZ (KHA73_12070), fabZ (KHA73_18960).
5. Enoylglutaryl-[acp] methyl ester => Glutaryl-[acp] methyl ester. Reaction R10118.
6. Glutaryl-[acp] methyl ester => 3-Ketopimeloyl-[acp] methyl ester. Glutaryl-[acp] methyl ester + Malonyl-[acyl-carrier protein] <=> 3-Ketopimeloyl-[acp] methyl ester + CO2 + Acyl-carrier protein (R10119, EC 2.3.1.41). Catalysed by 3-oxoacyl-[acyl-carrier-protein] synthase I: fabB.
7. 3-Ketopimeloyl-[acp] methyl ester => 3-Hydroxypimeloyl-[acp] methyl ester. Reaction R10120.
8. 3-Hydroxypimeloyl-[acp] methyl ester => Enoylpimeloyl-[acp] methyl ester. 3-Hydroxypimeloyl-[acp] methyl ester <=> Enoylpimeloyl-[acp] methyl ester + H2O (R10121, EC 4.2.1.59). Catalysed by 3-hydroxyacyl-[acyl-carrier-protein] dehydratase: fabZ.
9. Enoylpimeloyl-[acp] methyl ester => Pimeloyl-[acyl-carrier protein] methyl ester. Reaction R10122.
10. Pimeloyl-[acyl-carrier protein] methyl ester => Pimeloyl-[acyl-carrier protein]. Pimeloyl-[acyl-carrier protein] methyl ester + H2O <=> Pimeloyl-[acyl-carrier protein] + Methanol (R09725, EC 3.1.1.85). Catalysed by pimeloyl-[acyl-carrier protein] methyl ester esterase: bioH (KHA73_00590).

Further reactions
  8-Amino-7-(carboxyamino)nonanoate => Dethiobiotin. 8-Amino-7-(carboxyamino)nonanoate + ATP <=> Dethiobiotin + ADP + Orthophosphate (R12934, EC 6.3.3.3). Catalysed by dethiobiotin synthetase: bioD.
  Biotin => Biotinyl-5'-AMP. ATP + Biotin <=> Diphosphate + Biotinyl-5'-AMP (R01074, EC 6.3.4.15). Catalysed by BirA family transcriptional regulator, biotin operon repressor / biotin---[acetyl-CoA-carboxylase] ligase: birA (KHA73_21995).
  Biotinyl-5'-AMP => Holo-[carboxylase]. Biotinyl-5'-AMP + Apo-[carboxylase] <=> AMP + Holo-[carboxylase] (R05145, EC 6.3.4.15). Catalysed by BirA family transcriptional regulator, biotin operon repressor / biotin---[acetyl-CoA-carboxylase] ligase: birA.
  Biotin sulfoxide => Biotin. Biotin sulfoxide + NADPH + H+ <=> Biotin + NADP+ + H2O (R10127, EC 1.-.-.-). Catalysed by biotin/methionine sulfoxide reductase: KHA73_19245.

Modules complete in this genome
  Biotin biosynthesis, pimeloyl-ACP/CoA => biotin (M00123)
